Organism: Ostreococcus lucimarinus
Source: OlucimarinusCyc enzyme list, placed on PMN pathways by enzyme name (computationally predicted pathway/genome database)

Reactions in order:
1. 1,4-dihydroxy-2-naphthoate + an oxidized electron carrier => 2-carboxy-1,4-naphthoquinone + a reduced two electron carrier
   no enzyme is linked to this step in the database
2. 2-carboxy-1,4-naphthoquinone + phytyl diphosphate + H+ => demethylphylloquinone + diphosphate + CO2 (EC 2.5.1.130)
   enzyme: 1,4-dihydroxy-2-naphthoate phytyltransferase, encoded by GWEUK.20.240.1
3. demethylphylloquinone + NADPH + H+ => demethylphylloquinol + NADP+ (EC 1.6.5.12)
   enzyme: demethylphylloquinone dehydrogenase, encoded by E_GWEUK.4.303.1
4. S-adenosyl-L-methionine + demethylphylloquinol => phylloquinol + S-adenosyl-L-homocysteine + H+ (EC 2.1.1.329)
   enzyme: demethylphylloquinol methyltransferase, encoded by FGENESH1_PM.C_CHR_7000092

Genes (3): GWEUK.20.240.1, E_GWEUK.4.303.1, FGENESH1_PM.C_CHR_7000092

This is the pathway phylloquinol biosynthesis

Identifier: PWY-5027
Synonyms: vitamin K1 biosynthesis; phylloquinone biosynthesis
Pathway class: Phylloquinol Biosynthesis; Vitamin Biosynthesis
Part of: superpathway of phylloquinol biosynthesis
Linked pathways: 1,4-dihydroxy-2-naphthoate -> 1,4-dihydroxy-2-naphthoate biosynthesis II (plants); chorismate -> chorismate biosynthesis I
Evidence in the reference record: computational

Summary (from the reference record of this pathway):
General background: Phylloquinone (vitamin K1, 2-methyl-3-phytyl-1,4-naphthoquinone) acts as the electron transfer cofactor A1 of photosystem I (PS I) in higher plants and cyanobacteria. In microbial organisms a very similar compound menaquinone (menaquinol-8 biosynthesis) plays an essential role in several anaerobic electron transport systems [PMID 8626063]. The chemical structure of menaquinone (vitamin K2) exhibits a partly unsaturated predominantly C-40 side chain whereas phylloquinone consists of a mostly saturated, C-20 phytyl side chain [PMID 15686525]. The biosynthesis of phylloquinone was studied in detail in the cyanobacteria Synechocystis sp. PCC 6803 and the genes encoding enzymes of this pathway were identified by comparison with genes encoding enzymes of the menaquinone biosynthetic pathway in Escherichia coli [PMID 8626063]. With the isolation and functional confirmation of the homolog genes in Synechocystis encoding for phytyl transferase, 1,4-dihydroxy-2-naphthoate synthase [PMID 10722690], 2-phytyl-1,4-naphthoquinone methyltransferase [PMID 11772039], SHCHC synthase and o-succinylbenzoic acid-CoA synthase most of the enzymatic steps of the phylloquinone bisoynthesis have been determined and proven to be highly identical with those in the menaquinone biosynthesis. The biosynthesis of certain components of the multienzyme complex PS I of cyanobacteria and plants such as phylloquinone have been found to follow analogous routes including corresponding enzymatic activities which reflects the function and phylogenetic origin of PS I in photosynthetic species. About the pathway: The enzymatic steps involved in the biosynthesis of phylloquinone in cyanobacteria and plants are almost identical to the biosynthetic route leading to the microbial complement menaquinone. However, it has been demonstrated in cell suspensions of Galium mollugo that the formation of the key intermediate 1,4-dihydroxy-2-naphtoate (DHNA) preferably occurs via 4-(2'-carboxyphenyl)-4-oxobutyryl CoA. The o-succinylbenzoate CoA ligase catalyzes the attachment of the CoA to the C1 of the side chain of o-succinylbenzoate (OSB), creating the "aliphatic" variant of o-succinylbenzoate-CoA instead of forming the "aromatic" isomer where the CoA ester is attached to the aromatic carboxyl group. The following reaction, the prenylation of DHNA is the discernible step between phylloquinone and menaquinone biosynthesis. The DHNA phytyltransferase catalyzes the attachment of a C-20 phytyl side chain leading to demethylphylloquinone [PMID 15686525], whereas the microbial DHNA octaprenyltransferase attaches a C-40 side chain forming demethylmenaquinone-8. It has been found that phylloquinone is not absolutely required for efficient electron transfer in PS I [PMID 10722690]. In Synechocystis sp. PCC 6803 benzoquinones such as plastoquinone-9, usually acting as secondary electron acceptor in PS II [PMID 11470786] [PMID 15681848] can efficiently replace phylloquinone in the A1-site of PS I as a one-electron cofactor. However, as shown in an Arabidopsis mutant the deficiency of phylloquinone causes distortions in the thylakoid structure of chloroplasts, may abolish PS I and affects the functionality of PS II [PMID 15686525].
